L-phenylalanine biosynthesis in Burkholderia latens

Class: Amino-acid biosynthesis. Proteins placed by automatic annotation (unreviewed entries).

Sub-pathway: phenylpyruvate from prephenate
Step 1 of 1: prephenate dehydratase (EC 4.2.1.51); chorismate mutase (EC 5.4.99.5). Genes: pheA (F7R21_07625, A0A6H9T3F0)
  prephenate + H(+) = 3-phenylpyruvate + CO2 + H2O [RHEA:21648]
  chorismate = prephenate [RHEA:13897]
